16S rRNA modification in Acetobacter pasteurianus IFO 3283-01

Genome GCF_000010825.1 (Alphaproteobacteria); 11 of 16 orthologous groups present.

- RsmA, 16S rRNA A1518 and A1519 N6-dimethyltransferase RsmA/KsgA/DIM1 (COG0030; EC 2.1.1.182): APA01_RS05040 (WP_041632485.1, 276 aa)
  adenosine(1518)/adenosine(1519) in 16S rRNA + 4 S-adenosyl-L-methionine = N(6)-dimethyladenosine(1518)/N(6)-dimethyladenosine(1519) in 16S rRNA + 4 S-adenosyl-L-homocysteine + 4 H(+)
- RsmB, 16S rRNA C967 or C1407 C5-methylase, RsmB/RsmF family (COG0144; EC 2.1.1.176): APA01_RS04435 (WP_003625160.1, 440 aa), APA01_RS07620 (WP_012813072.1, 437 aa)
  cytidine(967) in 16S rRNA + S-adenosyl-L-methionine = 5-methylcytidine(967) in 16S rRNA + S-adenosyl-L-homocysteine + H(+)
- RsmD, 16S rRNA G966 N2-methylase RsmD (COG0742; EC 2.1.1.171): APA01_RS13050 (WP_003626513.1, 194 aa)
  guanosine(966) in 16S rRNA + S-adenosyl-L-methionine = N(2)-methylguanosine(966) in 16S rRNA + S-adenosyl-L-homocysteine + H(+)
- RsmE, 16S rRNA U1498 N3-methylase RsmE (COG1385; EC 2.1.1.193): APA01_RS08745 (WP_014457004.1, 275 aa)
  uridine(1498) in 16S rRNA + S-adenosyl-L-methionine = N(3)-methyluridine(1498) in 16S rRNA + S-adenosyl-L-homocysteine + H(+)
- RsmG, 16S rRNA G527 N7-methylase RsmG (COG0357; EC 2.1.1.170): APA01_RS13515 (WP_003629490.1, 198 aa)
  guanosine(527) in 16S rRNA + S-adenosyl-L-methionine = N(7)-methylguanosine(527) in 16S rRNA + S-adenosyl-L-homocysteine
- RmsH, 16S rRNA C1402 N4-methylase RsmH (COG0275; EC 2.1.1.199): APA01_RS09605 (WP_014457113.1, 335 aa)
  cytidine(1402) in 16S rRNA + S-adenosyl-L-methionine = N(4)-methylcytidine(1402) in 16S rRNA + S-adenosyl-L-homocysteine + H(+)
- RsmI, 16S rRNA C1402 (ribose-2'-O) methylase RsmI (COG0313; EC 2.1.1.198): APA01_RS05105 (WP_012812796.1, 322 aa)
  cytidine(1402) in 16S rRNA + S-adenosyl-L-methionine = 2'-O-methylcytidine(1402) in 16S rRNA + S-adenosyl-L-homocysteine + H(+)
- RimM, 16S rRNA maturation factor RimM (COG0806): APA01_RS08695 (WP_014456996.1, 180 aa)
- RsuA, 16S rRNA U516 or 23S rRNA U2605 pseudouridylate synthase RsuA (COG1187; EC 5.4.99.19): APA01_RS13045 (WP_014457574.1, 258 aa)
  uridine(516) in 16S rRNA = pseudouridine(516) in 16S rRNA
- YbeY, 16S rRNA maturation RNase YbeY (COG0319): APA01_RS05440 (WP_003622984.1, 168 aa)
- RlmE, 16S rRNA U1369 methylase RlmE/FtsJ (COG0293): APA01_RS07530 (WP_003625426.1, 263 aa)
Not found in this genome: RsmC (COG2813), IMP4 (COG2136), Nop10 (COG2260), Tsr3 (COG2042), GAR1 (COG3277)
